Molybdopterin biosynthesis in Diplocarpon coronariae

Class: Cofactor biosynthesis. Proteins placed by automatic annotation (unreviewed entries).

Member: molybdopterin synthase (EC 2.8.1.12). Genes: cnxH (B2J93_5, A0A218ZFI4)
  2 [molybdopterin-synthase sulfur-carrier protein]-C-terminal-Gly-aminoethanethioate + cyclic pyranopterin phosphate + H2O = molybdopterin + 2 [molybdopterin-synthase sulfur-carrier protein]-C-terminal Gly-Gly + 2 H(+) [RHEA:26333]
Member: molybdopterin molybdotransferase (EC 2.10.1.1); molybdopterin adenylyltransferase (EC 2.7.7.75). Genes: B2J93_3812 (A0A218ZHZ1)
  adenylyl-molybdopterin + molybdate = Mo-molybdopterin + AMP + H(+) [RHEA:35047]
  molybdopterin + ATP + H(+) = adenylyl-molybdopterin + diphosphate [RHEA:31331]
Member: molybdopterin-synthase adenylyltransferase (EC 2.7.7.80); molybdopterin synthase sulfurtransferase (EC 2.8.1.11). Genes: uba4 (B2J93_9001, A0A218ZHL3)
  [molybdopterin-synthase sulfur-carrier protein]-C-terminal Gly-Gly + ATP + H(+) = [molybdopterin-synthase sulfur-carrier protein]-C-terminal Gly-Gly-AMP + diphosphate [RHEA:43616]
  [molybdopterin-synthase sulfur-carrier protein]-C-terminal Gly-Gly-AMP + S-sulfanyl-L-cysteinyl-[cysteine desulfurase] + AH2 = [molybdopterin-synthase sulfur-carrier protein]-C-terminal-Gly-aminoethanethioate + L-cysteinyl-[cysteine desulfurase] + A + AMP + 2 H(+) [RHEA:48612]
Member: cyclic pyranopterin monophosphate synthase (EC 4.6.1.17); GTP 3',8-cyclase (EC 4.1.99.22). Genes: B2J93_9529 (A0A218ZFR9)
  (8S)-3',8-cyclo-7,8-dihydroguanosine 5'-triphosphate = cyclic pyranopterin phosphate + diphosphate [RHEA:49580]
  GTP + AH2 + S-adenosyl-L-methionine = (8S)-3',8-cyclo-7,8-dihydroguanosine 5'-triphosphate + 5'-deoxyadenosine + L-methionine + A + H(+) [RHEA:49576]
Other members. Genes: cnxG (B2J93_7786, A0A218ZH36)
